# Glycine, serine and threonine metabolism - Croceicoccus marinus
KEGG pathway cman00260
Organism: Croceicoccus marinus (Prokaryotes > Bacteria > Alphaproteobacteria > Croceicoccus)
Derived from the reference map by orthology, which does not show that the pathway is active here.
Class: Metabolism > Amino acid metabolism

## Threonine biosynthesis, aspartate => homoserine => threonine (module M00018, complete in this genome)
(1) L-Aspartate => 4-Phospho-L-aspartate. ATP + L-Aspartate <=> ADP + 4-Phospho-L-aspartate (R00480, EC 2.7.2.4). Catalysed by aspartate kinase: A9D14_00025.
(2) 4-Phospho-L-aspartate => L-Aspartate 4-semialdehyde. L-Aspartate 4-semialdehyde + Orthophosphate + NADP+ <=> 4-Phospho-L-aspartate + NADPH + H+ (R02291, EC 1.2.1.11). Catalysed by aspartate-semialdehyde dehydrogenase: A9D14_10255.
(3) L-Aspartate 4-semialdehyde <=> L-Homoserine. L-Homoserine + NAD+ <=> L-Aspartate 4-semialdehyde + NADH + H+ (R01773, EC 1.1.1.3). Catalysed by homoserine dehydrogenase: A9D14_00335. Alternatively: L-Homoserine + NADP+ <=> L-Aspartate 4-semialdehyde + NADPH + H+ (R01775, EC 1.1.1.3). Catalysed by homoserine dehydrogenase: A9D14_00335.
(4) L-Homoserine => O-Phospho-L-homoserine. ATP + L-Homoserine <=> ADP + O-Phospho-L-homoserine (R01771, EC 2.7.1.39). Catalysed by homoserine kinase type II: A9D14_10630.
(5) O-Phospho-L-homoserine => L-Threonine. O-Phospho-L-homoserine + H2O <=> L-Threonine + Orthophosphate (R01466, EC 4.2.3.1). Catalysed by threonine synthase: A9D14_09015.

## Serine biosynthesis, glycerate-3P => serine (module M00020, complete in this genome)
(1) 3-Phospho-D-glycerate <=> 3-Phosphonooxypyruvate. 3-Phospho-D-glycerate + NAD+ <=> 3-Phosphonooxypyruvate + NADH + H+ (R01513, EC 1.1.1.95). Catalysed by D-3-phosphoglycerate dehydrogenase / 2-oxoglutarate reductase: A9D14_07380.
(2) 3-Phosphonooxypyruvate <=> O-Phospho-L-serine. O-Phospho-L-serine + 2-Oxoglutarate <=> 3-Phosphonooxypyruvate + L-Glutamate (R04173, EC 2.6.1.52). Catalysed by phosphoserine aminotransferase: A9D14_07385.
(3) O-Phospho-L-serine => L-Serine. O-Phospho-L-serine + H2O <=> L-Serine + Orthophosphate (R00582, EC 3.1.3.3). Catalysed by phosphoserine phosphatase: A9D14_06080.

## Glycine cleavage system (module M00621, complete in this genome)
(1) Glycine + Lipoylprotein <=> [Protein]-S8-aminomethyldihydrolipoyllysine + CO2 (R03425, EC 1.4.4.2). Catalysed by glycine cleavage system P protein (glycine dehydrogenase) subunit 1: A9D14_09605; glycine cleavage system P protein (glycine dehydrogenase) subunit 2: A9D14_09600.
(2) [Protein]-S8-aminomethyldihydrolipoyllysine + Tetrahydrofolate <=> Dihydrolipoylprotein + 5,10-Methylenetetrahydrofolate + Ammonia (R04125, EC 2.1.2.10). Catalysed by glycine cleavage system T protein (aminomethyltransferase): A9D14_09615.
(3) Dihydrolipoylprotein => Lipoylprotein. Dihydrolipoylprotein + NAD+ <=> Lipoylprotein + NADH + H+ (R03815, EC 1.8.1.4). Catalysed by dihydrolipoyl dehydrogenase: A9D14_04210, A9D14_07630.
(4) From the substrate of step 2: Glycine + Tetrahydrofolate => Ammonia + 5,10-Methylenetetrahydrofolate. Glycine + Tetrahydrofolate + NAD+ <=> 5,10-Methylenetetrahydrofolate + Ammonia + CO2 + NADH + H+ (R01221, EC 1.4.1.27). Catalysed by glycine cleavage system P protein (glycine dehydrogenase) subunit 1: A9D14_09605; glycine cleavage system P protein (glycine dehydrogenase) subunit 2: A9D14_09600; dihydrolipoyl dehydrogenase: A9D14_04210, A9D14_07630; glycine cleavage system T protein (aminomethyltransferase): A9D14_09615; glycine cleavage system H protein: A9D14_09610.

## Further reactions
- Glycine <=> L-Serine. 5,10-Methylenetetrahydrofolate + Glycine + H2O <=> Tetrahydrofolate + L-Serine (R00945, EC 2.1.2.1). Catalysed by glycine hydroxymethyltransferase: glyA (A9D14_06170).
- L-Serine => Pyruvate. L-Serine <=> Pyruvate + Ammonia (R00220, EC 4.3.1.19). Catalysed by threonine dehydratase: A9D14_08000, A9D14_10565.
- L-Threonine <=> Glycine. L-Threonine <=> Glycine + Acetaldehyde (R00751, EC 4.1.2.48). Catalysed by threonine aldolase: A9D14_00170.
- Glycine => 5-Aminolevulinate. Succinyl-CoA + Glycine <=> 5-Aminolevulinate + CoA + CO2 (R00830, EC 2.3.1.37). Catalysed by 5-aminolevulinate synthase: A9D14_02310.
- Glycine <=> L-Allothreonine. L-Allothreonine <=> Glycine + Acetaldehyde (R06171, EC 4.1.2.48). Catalysed by threonine aldolase: A9D14_00170.
- L-Threonine => 2-Oxobutanoate. L-Threonine <=> 2-Oxobutanoate + Ammonia (R00996, EC 4.3.1.19). Catalysed by threonine dehydratase: A9D14_08000, A9D14_10565.
- L-Serine => Phosphatidylserine. CDP-diacylglycerol + L-Serine <=> CMP + Phosphatidylserine (R01800, EC 2.7.8.8). Catalysed by CDP-diacylglycerol---serine O-phosphatidyltransferase: A9D14_08190.
- L-Serine => L-Tryptophan. L-Serine + Indoleglycerol phosphate <=> L-Tryptophan + D-Glyceraldehyde 3-phosphate + H2O (R02722, EC 4.2.1.20). Catalysed by tryptophan synthase alpha chain: A9D14_04480; tryptophan synthase beta chain: A9D14_04490.
- D-Glycerate => 2-Phospho-D-glycerate. D-Glycerate + ATP <=> 2-Phospho-D-glycerate + ADP (R08572, EC 2.7.1.165). Catalysed by glycerate 2-kinase: A9D14_16305.
- 2-Phospho-D-glycerate <=> 3-Phospho-D-glycerate (R01518, EC 5.4.2.11). Catalysed by 2,3-bisphosphoglycerate-dependent phosphoglycerate mutase: gpmA (A9D14_13970).

## Modules complete in this genome
- Serine biosynthesis, glycerate-3P => serine (M00020)
- Threonine biosynthesis, aspartate => homoserine => threonine (M00018)
- Glycine cleavage system (M00621)
